Pathway: Fluid shear stress and atherosclerosis - Moschus berezovskii (Chinese forest musk deer)
KEGG pathway mbez05418
Organism: Moschus berezovskii (Chinese forest musk deer) (Eukaryotes > Animals > Mammals > Artiodactyla)
The steps and any description are KEGG's general ones. This genome's genes are matched to them by orthology.
Class: Human Diseases > Cardiovascular disease

Shear stress represents the frictional force that the flow of blood exerts at the endothelial surface of the vessel wall and plays a central role in vascular biology and contributes to the progress of atherosclerosis. Sustained laminar flow with high shear stress upregulates expressions of endothelial cell (EC) genes and proteins that are protective against atherosclerosis. The key shear stress-induced transcription factors that govern the expression of these genes are Kruppel-like factor 2 (KLF2) and nuclear factor erythroid 2-like 2 (Nrf2). On the other hand, disturbed flow with associated reciprocating, low shear stress generally upregulates the EC genes and proteins that promote oxidative and inflammatory states in the artery wall, resulting in atherogenesis. Important transcriptional events that reflect this condition of ECs in disturbed flow include the activation of activator protein 1 (AP-1) and nuclear factor kappaB (NF-kappaB).

[Interactions and regulation (reference wiring, genes placed by orthology)]
- Tetrahydrobiopterin is linked to NOS3 (relation type not given).
- NOS3 activates Nitric oxide.
- Heparan sulfate/Chondroitin sulfate/Hyaluronate binds GPC1 group (GPC1, SDC1, SDC2, SDC4).
- GPC1 group indirectly activates the complex of NOS3 + CAV1/CAV2/CAV3 + CALM2 group (CALM2, CALM3, CALML6, CALM1, CALML4, 129550549 [CALM], 129551800 [CALM], 129554732 [CALM], 129555444 [CALM], 129562351 [CALM], 129563274 [CALM], 129563997 [CALM], 129564337 [CALM]) + HSP90AB1 group (HSP90AB1, HSP90AA1, HSP90B1, 129535215 [HSP90A], 129549628 [HSP90A], 129550661 [HSP90A]).
- Calcium cation indirectly activates NOS3.
- KEAP1 dissociates from NFE2L2.
- NFE2L2 induces expression of HMOX1, MGST1 group (MGST1, GSTM3, MGST3, MGST2, GSTA4, GSTO1, GSTO2, GSTP1, 129540698 [GST], 129540699 [GST], 129540700 [GST], 129541074 [GST], 129542339 [GST], 129542490 [GST], 129542495 [GST], 129543199 [GST], 129543258 [GST], 129543347 [GST], 129543559 [GST], 129555372 [GST]), NQO1, SQSTM1/129552589 [SQSTM1], TXN2/129540266 [TXN]/129557163 [TXN], NOS3, NPPC, ASS1, THBD and PLAT.
- PECAM1 indirectly activates PIK3CB group (PIK3CB, PIK3CD, PIK3R3, PIK3R1, PIK3R2).
- PIK3CB group indirectly activates AKT2/AKT1/AKT3 and ITGA2B/ITGAV/ITGB3.
- AKT2/AKT1/AKT3 activates NOS3 by phosphorylation.
- ITGA2B/ITGAV/ITGB3 activates SRC.
- SRC activates PTK2 by phosphorylation.
- PTK2 indirectly activates AKT2/AKT1/AKT3.
- PTK2 activates ARHGEF2.
- ARHGEF2 activates RHOA/129539448 [RHOA].
- RHOA/129539448 [RHOA] activates ACTG1/ACTB.
- The complex of CDH5 + KDR + CTNNB1/129561134 [CTNNB1] indirectly activates PRKAA2/PRKAA1 and PIK3CB group.
- MAP2K5 activates MAPK7 by phosphorylation.
- MAPK7 activates NFE2L2 by phosphorylation.
- MEF2A/MEF2C induces expression of KLF2.
- KLF2 induces expression of HMOX1, MGST1 group, NQO1, SQSTM1/129552589 [SQSTM1], TXN2/129540266 [TXN]/129557163 [TXN], NOS3, NPPC, ASS1, THBD and PLAT.
- KLF2 binds NFKB1/RELA.
- NFKB1/RELA induces expression of MMP2/MMP9, 129556985 [CTSL]/129556994 [CTSL], 129536764 [CCL2], 129541343 [VCAM1]/129541398 [VCAM1], ICAM1/129558452 [ICAM1], SELE, TNF, IL1A/IL1B, IFNG, PDGFA/PDGFB, EDN1 and VEGFA.
- NFE2L2 indirectly activates DUSP1.
- DUSP1 inhibits MAPK8/MAPK9/MAPK10 and MAPK12 group (MAPK12, MAPK11, MAPK13, MAPK14, 129545108 [P38]) by phosphorylation.
- MAPK12 group activates FOS/JUN by phosphorylation.
- FOS/JUN induces expression of MMP2/MMP9, 129556985 [CTSL]/129556994 [CTSL], 129536764 [CCL2], 129541343 [VCAM1]/129541398 [VCAM1], ICAM1/129558452 [ICAM1], SELE, TNF, IL1A/IL1B, IFNG, PDGFA/PDGFB, EDN1 and VEGFA.
- MAPK8/MAPK9/MAPK10 activates FOS/JUN by phosphorylation.
- The complex of CDH5 + PECAM1 + KDR indirectly activates ITGAV/ITGB3.
- ITGAV/ITGB3 indirectly activates NFKB1/RELA.
- TNFRSF1A indirectly activates MAP3K7 and MAP3K5.
- MAP3K7 activates IKBKG/CHUK/IKBKB by phosphorylation.
- IKBKG/CHUK/IKBKB indirectly activates NFKB1/RELA.
- MAP3K5 activates MAP2K4/MAP2K7 and MAP2K4/MAP2K6 by phosphorylation.
- MAP2K4/MAP2K6 activates MAPK12 group by phosphorylation.
- MAP2K4/MAP2K7 activates MAPK8/MAPK9/MAPK10 by phosphorylation.
- IL1R1/IL1R2 indirectly activates MAP3K7 and MAP3K5.
- TP53 binds SUMO1 group (SUMO1, SUMO2, SUMO3, 129551354 [SUMO], 129557128 [SUMO]).
- BMP4 activates BMPR2 group (BMPR2, ACVR2A, ACVR2B, ACVR1, BMPR1A, BMPR1B, 129536488 [BMPR1A]).
- BMPR2 group indirectly activates the complex of NOX1 + CYBA + NCF1 + NCF2 + RAC1 group (RAC1, RAC2, RAC3, 129539810 [RAC1], 129554914 [RAC1]).
- The complex of NOX1 + CYBA + NCF1 + NCF2 + RAC1 group indirectly activates Superoxide.
- Peroxynitrite indirectly activates PRKCZ.
- PRKCZ inhibits MAPK7 by phosphorylation.
- PRKCZ binds PIAS4.
- The complex of PIAS4 + PRKCZ activates the complex of TP53 + SUMO1 group.
- TP53 indirectly inhibits BCL2.

[Genes]
- NQO1 (129546949): NAD(P)H dehydrogenase [quinone] 1 [K00355; EC 1.6.5.2]
- HMOX1 (129536834): heme oxygenase 1 [K00510; EC 1.14.14.18]
- MGST1 (129536407): microsomal glutathione S-transferase 1 [K00799; EC 2.5.1.18]
- 129540698: glutathione S-transferase Mu 1 [K00799; EC 2.5.1.18]
- 129540699: glutathione S-transferase Mu 1-like [K00799; EC 2.5.1.18]
- 129540700: glutathione S-transferase Mu 1-like [K00799; EC 2.5.1.18]
- GSTM3 (129540724): glutathione S-transferase Mu 3 [K00799; EC 2.5.1.18]
- MGST3 (129540946): microsomal glutathione S-transferase 3 [K00799; EC 2.5.1.18]
- 129541074: glutathione S-transferase Mu 1-like isoform X1 [K00799; EC 2.5.1.18]
- 129542339: glutathione S-transferase theta-4-like [K00799; EC 2.5.1.18]
- 129542490: glutathione S-transferase theta-1 [K00799; EC 2.5.1.18]
- 129542495: glutathione S-transferase theta-3-like isoform X1 [K00799; EC 2.5.1.18]
- MGST2 (129542576): microsomal glutathione S-transferase 2 [K00799; EC 2.5.1.18]
- 129543199: glutathione S-transferase A2 [K00799; EC 2.5.1.18]
- GSTA4 (129543257): glutathione S-transferase A4 [K00799; EC 2.5.1.18]
- 129543258: glutathione S-transferase A4-like [K00799; EC 2.5.1.18]
- 129543347: LOW QUALITY PROTEIN: glutathione S-transferase A1-like [K00799; EC 2.5.1.18]
- 129543559: glutathione S-transferase A1 [K00799; EC 2.5.1.18]
- 129555372: glutathione S-transferase omega-1-like isoform X1 [K00799; EC 2.5.1.18]
- GSTO1 (129555374): glutathione S-transferase omega-1-like isoform X1 [K00799; EC 2.5.1.18]
- GSTO2 (129555955): glutathione S-transferase omega-2 [K00799; EC 2.5.1.18]
- PIK3CB (129547146): phosphatidylinositol 4,5-bisphosphate 3-kinase catalytic subunit beta isoform isoform X1 [K00922; EC 2.7.1.153]
- PIK3CD (129551508): phosphatidylinositol 4,5-bisphosphate 3-kinase catalytic subunit delta isoform isoform X1 [K00922; EC 2.7.1.153]
- PLAT (129549428): tissue-type plasminogen activator isoform X1 [K01343; EC 3.4.21.68]
- 129556985: procathepsin L-like [K01365; EC 3.4.22.15]
- 129556994: procathepsin L [K01365; EC 3.4.22.15]
- MMP2 (129547097): 72 kDa type IV collagenase [K01398; EC 3.4.24.24]
- MMP9 (129564273): matrix metalloproteinase-9 [K01403; EC 3.4.24.35]
- ASS1 (129539081): argininosuccinate synthase [K01940; EC 6.3.4.5]
- CTNNB1 (129548107): catenin beta-1 [K02105]
- 129561134: catenin beta 1 [K02105]
- BCL2 (129549902): apoptosis regulator Bcl-2 isoform X1 [K02161]
- CALM2 (129539293): calmodulin-2 isoform X1 [K02183]
- CALM3 (129546635): calmodulin-3 [K02183]
- 129550549: calmodulin-1-like [K02183]
- CALML6 (129550970): LOW QUALITY PROTEIN: calmodulin-like protein 6 [K02183]
- 129551800: calmodulin-1-like [K02183]
- 129554732: uncharacterized protein LOC129554732 [K02183]
- 129555444: calmodulin-like [K02183]
- 129562351: calmodulin-1-like [K02183]
- CALM1 (129562550): calmodulin-1 isoform X1 [K02183]
- CALML4 (129562982): LOW QUALITY PROTEIN: calmodulin-like protein 4 [K02183]
- 129563274: calmodulin-1-like [K02183]
- 129563997: calmodulin-like [K02183]
- 129564337: calmodulin-1-like [K02183]
- NFKB1 (129562101): nuclear factor NF-kappa-B p105 subunit isoform X1 [K02580]
- PIK3R3 (129540801): phosphatidylinositol 3-kinase regulatory subunit gamma isoform X1 [K02649]
- PIK3R1 (129553207): phosphatidylinositol 3-kinase regulatory subunit alpha [K02649]
- PIK3R2 (129559156): phosphatidylinositol 3-kinase regulatory subunit beta [K02649]
- TNF (129543262): tumor necrosis factor isoform X1 [K03156]
- TNFRSF1A (129535684): tumor necrosis factor receptor superfamily member 1A [K03158]
- TXN2 (129535717): thioredoxin, mitochondrial [K03671]
- 129540266: thioredoxin [K03671]
- 129557163: thioredoxin-like [K03671]
- THBD (129559262): thrombomodulin [K03907]
- 129535215: LOW QUALITY PROTEIN: heat shock protein HSP 90-alpha-like [K04079]
- HSP90AB1 (129543247): heat shock protein HSP 90-beta [K04079]
- 129549628: LOW QUALITY PROTEIN: uncharacterized protein LOC129549628 [K04079]
- 129550661: LOW QUALITY PROTEIN: heat shock protein HSP 90-beta-like [K04079]
- HSP90AA1 (129550665): heat shock protein HSP 90-alpha [K04079]
- PDGFA (129545815): platelet-derived growth factor subunit A [K04359]
- FOS (129563123): protein c-Fos [K04379]
- IL1A (129539790): interleukin-1 alpha [K04383]
- IL1R1 (129539363): interleukin-1 receptor type 1 isoform X1 [K04386]
- IL1R2 (129539365): interleukin-1 receptor type 2 isoform X1 [K04387]
- 129539810: ras-related C3 botulinum toxin substrate 1-like [K04392]
- RAC1 (129545763): ras-related C3 botulinum toxin substrate 1 isoform X1 [K04392]
- 129554914: ras-related C3 botulinum toxin substrate 1-like [K04392]
- MAP3K5 (129560696): mitogen-activated protein kinase kinase kinase 5 [K04426; EC 2.7.11.25]
- MAP3K7 (129560795): mitogen-activated protein kinase kinase kinase 7 [K04427; EC 2.7.11.25]
- MAP2K4 (129544045): dual specificity mitogen-activated protein kinase kinase 4 [K04430; EC 2.7.12.2]
- MAP2K7 (129558655): dual specificity mitogen-activated protein kinase kinase 7 isoform X1 [K04431; EC 2.7.12.2]
- MAP2K6 (129544772): dual specificity mitogen-activated protein kinase kinase 6 isoform X1 [K04433; EC 2.7.12.2]
- MAPK8 (129555633): mitogen-activated protein kinase 8 isoform X1 [K04440; EC 2.7.11.24]
- MAPK9 (129559467): mitogen-activated protein kinase 9 isoform X1 [K04440; EC 2.7.11.24]
- MAPK10 (129561625): mitogen-activated protein kinase 10 [K04440; EC 2.7.11.24]
- MAPK12 (129537071): mitogen-activated protein kinase 12 isoform X1 [K04441; EC 2.7.11.24]
- MAPK11 (129537073): mitogen-activated protein kinase 11 isoform X1 [K04441; EC 2.7.11.24]
- MAPK13 (129543604): mitogen-activated protein kinase 13 [K04441; EC 2.7.11.24]
- MAPK14 (129543888): mitogen-activated protein kinase 14 isoform X1 [K04441; EC 2.7.11.24]
- 129545108: mitogen-activated protein kinase 14-like [K04441; EC 2.7.11.24]
- JUN (129540610): transcription factor Jun [K04448]
- TP53 (129543141): cellular tumor antigen p53 [K04451]
- MEF2C (129558183): myocyte-specific enhancer factor 2C isoform X1 [K04454]
- AKT2 (129546814): RAC-beta serine/threonine-protein kinase [K04456; EC 2.7.11.1]
- AKT1 (129550706): RAC-alpha serine/threonine-protein kinase [K04456; EC 2.7.11.1]
- AKT3 (129551602): RAC-gamma serine/threonine-protein kinase isoform X1 [K04456; EC 2.7.11.1]
- MAP2K5 (129563537): dual specificity mitogen-activated protein kinase kinase 5 isoform X1 [K04463; EC 2.7.12.2]
- MAPK7 (129544202): mitogen-activated protein kinase 7 isoform X1 [K04464; EC 2.7.11.24]
- CHUK (129555451): inhibitor of nuclear factor kappa-B kinase subunit alpha isoform X1 [K04467; EC 2.7.11.10]
- 129539448: transforming protein RhoA-like [K04513]
- RHOA (129547838): transforming protein RhoA [K04513]
- IL1B (129539906): interleukin-1 beta [K04519]
- BMP4 (129563172): bone morphogenetic protein 4 isoform X1 [K04662]
- ACVR2A (129538665): activin receptor type-2A [K04670; EC 2.7.11.30]
- BMPR2 (129537933): bone morphogenetic protein receptor type-2 [K04671; EC 2.7.11.30]
- 129536488: bone morphogenetic protein receptor type-1A-like [K04673; EC 2.7.11.30]
- BMPR1A (129555646): bone morphogenetic protein receptor type-1A [K04673; EC 2.7.11.30]
- ACVR1 (129538494): activin receptor type-1 [K04675; EC 2.7.11.30]
- IFNG (129536468): interferon gamma [K04687]
- RELA (129548767): transcription factor p65 [K04735]
- TRPV4 (129542407): transient receptor potential cation channel subfamily V member 4 [K04973]
- KDR (129561762): vascular endothelial growth factor receptor 2 isoform X1 [K05098; EC 2.7.10.1]
- VEGFA (129543220): vascular endothelial growth factor A [K05448]
- NFE2L2 (129538504): nuclear factor erythroid 2-related factor 2 isoform X1 [K05638]
- ACTG1 (129544620): actin, cytoplasmic 2 [K05692]
- ACTB (129545772): actin, cytoplasmic 1 [K05692]
- SRC (129563285): proto-oncogene tyrosine-protein kinase Src [K05704; EC 2.7.10.2]
- PTK2 (129559901): focal adhesion kinase 1 isoform X1 [K05725; EC 2.7.10.2]
- SDC1 (129539360): syndecan-1 [K06257]
- CAV1 (129552427): caveolin-1 isoform X1 [K06278]
- PECAM1 (129544550): platelet endothelial cell adhesion molecule isoform X1 [K06471]
- ITGA2B (129544490): integrin alpha-IIb isoform X1 [K06476]
- ITGAV (129538673): integrin alpha-V isoform X1 [K06487]
- 129558452: intercellular adhesion molecule 1 isoform X1 [K06490]
- ICAM1 (129558453): LOW QUALITY PROTEIN: intercellular adhesion molecule 1-like [K06490]
- ITGB3 (129544525): LOW QUALITY PROTEIN: integrin beta-3 [K06493]
- SELE (129551099): E-selectin [K06494]
- 129541343: vascular cell adhesion protein 1-like isoform X1 [K06527]
- 129541398: vascular cell adhesion protein 1-like [K06527]
- CDH5 (129547045): cadherin-5 [K06533]
- PRKAA2 (129540466): 5'-AMP-activated protein kinase catalytic subunit alpha-2 isoform X1 [K07198; EC 2.7.11.31]
- PRKAA1 (129553297): 5'-AMP-activated protein kinase catalytic subunit alpha-1 [K07198; EC 2.7.11.31]
- IKBKB (129549430): inhibitor of nuclear factor kappa-B kinase subunit beta [K07209; EC 2.7.11.10]
- IKBKG (129564146): NF-kappa-B essential modulator isoform X1 [K07210]
- RAC2 (129536787): ras-related C3 botulinum toxin substrate 2 [K07860]
- RAC3 (129544591): ras-related C3 botulinum toxin substrate 3 [K07861]
- NOX1 (129564165): LOW QUALITY PROTEIN: NADPH oxidase 1 [K08008]
- CYBA (129547179): cytochrome b-245 light chain [K08009]
- NCF2 (129551303): neutrophil cytosol factor 2 isoform X1 [K08010]
- NCF1 (129545605): neutrophil cytosol factor 1 isoform X1 [K08011]
- GPC1 (129541717): glypican 1 [K08107]
- MEF2A (129550222): myocyte-specific enhancer factor 2A isoform X1 [K09260]
- HSP90B1 (129537273): endoplasmin [K09487]
- KEAP1 (129558639): kelch-like ECH-associated protein 1 [K10456]
- SUMO1 (129537770): small ubiquitin-related modifier 1 [K12160]
- SUMO2 (129544733): small ubiquitin-related modifier 2 [K12160]
- SUMO3 (129548617): small ubiquitin-related modifier 3 [K12160]
- 129551354: small ubiquitin-related modifier 2 [K12160]
- 129557128: small ubiquitin-related modifier 2-like [K12160]
- NPPC (129538343): natriuretic peptide C [K12336]
- ARHGEF2 (129540524): rho guanine nucleotide exchange factor 2 isoform X1 [K12791]
- CAV2 (129552428): caveolin-2 [K12958]
- CAV3 (129548045): caveolin-3 [K12959]
- NOS3 (129552779): nitric oxide synthase, endothelial [K13242; EC 1.14.13.39]
- BMPR1B (129561454): bone morphogenetic protein receptor type-1B isoform X1 [K13578; EC 2.7.11.30]
- ACVR2B (129548139): activin receptor type-2B isoform X1 [K13596; EC 2.7.11.30]
- 129552589: sequestosome-1-like [K14381]
- SQSTM1 (129559451): sequestosome-1 isoform X1 [K14381]
- 129536764: C-C motif chemokine 2 [K14624]
- PIAS4 (129558773): E3 SUMO-protein ligase PIAS4 [K16065; EC 2.3.2.27]
- SDC2 (129559873): syndecan-2 [K16336]
- SDC4 (129564121): syndecan-4 [K16338]
- EDN1 (129543632): endothelin-1 [K16366]
- PDGFB (129536369): platelet-derived growth factor subunit B [K17386]
- KLF2 (129559189): Krueppel-like factor 2 [K17845]
- PRKCZ (129551440): protein kinase C zeta type isoform X1 [K18952; EC 2.7.11.13]
- DUSP1 (129553152): dual specificity protein phosphatase 1 [K21278; EC 3.1.3.16, 3.1.3.48]
- GSTP1 (129548686): glutathione S-transferase P [K23790; EC 2.5.1.18]
